L-arginine degradation via AST pathway in Edaphosphingomonas fennica

Class: Amino-acid degradation. Proteins placed by automatic annotation (unreviewed entries).

Sub-pathway: L-glutamate and succinate from L-arginine
Step 2 of 5: N-succinylarginine dihydrolase (EC 3.5.3.23). Genes: astB (CV103_13150, A0A2T4HU61)
  N(2)-succinyl-L-arginine + 2 H2O + 2 H(+) = N(2)-succinyl-L-ornithine + 2 NH4(+) + CO2 [RHEA:19533]
